Clusters of the STRING functional association network
Organism: Coffea canephora
Each line gives the genes, then the name.

A0A068TV92, A0A068TVD6, A0A068U619, A0A068UI88, A0A068URG9, A0A068UUJ3, A0A068UZ92 -> Mixed, incl. Membrane-associated kinase regulator 2/5, and Myosin-binding protein
A0A068TM52, A0A068U460, A0A068U4D5, A0A068U7Q7, A0A068UGB8, A0A068UN35, A0A068VLZ2, A0A068VR52 -> Mixed, incl. Btz domain, and Transmembrane protein At5g59350-like
A0A068UGK3, A0A068UNC5, A0A068UNG3, A0A068UU07, A0A068VG08, A0A068VKS1 -> Mixed, incl. Uncharacterized protein At1g76660-like, and Plant calmodulin-binding domain
A0A068TLF7, A0A068TP71, A0A068TPX6, A0A068TXX8, A0A068TXZ5, A0A068TZ90, A0A068U1R5, A0A068U4N5, A0A068U4S0, A0A068U9U7, A0A068UAV1, A0A068UF56, A0A068ULI9, A0A068UMX4, A0A068UQF5, A0A068UUQ4, A0A068UVL6, A0A068V5J8, A0A068V839 -> Mixed, incl. Protein of unknown function (DUF1645), and Protein of unknown function DUF688
A0A068TP71, A0A068TXX8, A0A068TZ90, A0A068U1R5, A0A068U4N5, A0A068U4S0, A0A068U9U7, A0A068UAV1, A0A068ULI9, A0A068UMX4, A0A068UQF5, A0A068V5J8, A0A068V839 -> Mixed, incl. Protein of unknown function (DUF1645), and Low-temperature-induced 78kDa/65kDa
A0A068TP71, A0A068TXX8, A0A068U4N5, A0A068ULI9, A0A068V5J8 -> Mixed, incl. Low-temperature-induced 78kDa/65kDa, and Protein WVD2-like 7
A0A068TZ90, A0A068U1R5, A0A068U9U7, A0A068UAV1, A0A068UQF5 -> Protein of unknown function (DUF1645), and Plant invertase/pectin methylesterase inhibitor
A0A068TLF7, A0A068TPX6, A0A068TXZ5, A0A068UF56, A0A068UVL6 -> Mixed, incl. Protein of unknown function DUF2045, and Protein of unknown function DUF688
A0A068TME1, A0A068TN05, A0A068TN67, A0A068TPI4, A0A068TS00, A0A068TS23, A0A068TSE6, A0A068TUL3, A0A068TV03, A0A068TWC9, A0A068TWV6, A0A068TX72, A0A068TXH2, A0A068TXL0, A0A068TXM5, A0A068U066, A0A068U1N5, A0A068U1T1, A0A068U264, A0A068U3Q9, A0A068U4Q8, A0A068U4V1, A0A068U9W8, A0A068UA23, A0A068UAU5, A0A068UB71, A0A068UDG7, A0A068UDW5, A0A068UE83, A0A068UEH5, A0A068UHG5, A0A068UKB5, A0A068UKD3, A0A068UNU7, A0A068UP28, A0A068UPD1, A0A068USL3, A0A068UVT2, A0A068V040, A0A068V2H9, A0A068V4P5, A0A068V4S3, A0A068V6M0, A0A068VG09, A0A068VJ04, A0A068VKM2 -> Mixed, incl. Zinc finger, Dof-type, and WRKY transcription factor, plant
A0A068TME1, A0A068TN05, A0A068TN67, A0A068TS00, A0A068TS23, A0A068TUL3, A0A068TV03, A0A068TWV6, A0A068TX72, A0A068TXH2, A0A068TXL0, A0A068TXM5, A0A068U066, A0A068U264, A0A068U3Q9, A0A068U4Q8, A0A068U4V1, A0A068UA23, A0A068UB71, A0A068UDW5, A0A068UE83, A0A068UEH5, A0A068UHG5, A0A068UKD3, A0A068UNU7, A0A068UP28, A0A068UPD1, A0A068V040, A0A068V4S3, A0A068V6M0, A0A068VG09, A0A068VJ04, A0A068VKM2 -> Mostly uncharacterized, incl. Growth-regulating factor, and POX domain
A0A068TME1, A0A068TN67, A0A068TS00, A0A068TS23, A0A068TUL3, A0A068TV03, A0A068TWV6, A0A068TX72, A0A068TXL0, A0A068TXM5, A0A068U066, A0A068U264, A0A068U3Q9, A0A068UA23, A0A068UB71, A0A068UDW5, A0A068UE83, A0A068UHG5, A0A068UKD3, A0A068UNU7, A0A068UP28, A0A068UPD1, A0A068V040, A0A068V6M0, A0A068VG09, A0A068VJ04, A0A068VKM2 -> Mostly uncharacterized, incl. Growth-regulating factor, and POX domain
A0A068TN67, A0A068TS23, A0A068TUL3, A0A068TWV6, A0A068TX72, A0A068TXM5, A0A068U264, A0A068U3Q9, A0A068UDW5, A0A068UE83, A0A068UKD3, A0A068UNU7, A0A068UP28, A0A068V040, A0A068V6M0, A0A068VG09, A0A068VKM2 -> Mixed, incl. Growth-regulating factor, and VQ motif
A0A068TS23, A0A068TUL3, A0A068TWV6, A0A068TX72, A0A068U264, A0A068UDW5, A0A068UKD3, A0A068UP28, A0A068V040, A0A068V6M0, A0A068VG09, A0A068VKM2 -> Mixed, incl. VQ motif, and DNA-binding domain
A0A068TUL3, A0A068TWV6, A0A068U264, A0A068UKD3, A0A068UP28, A0A068V040 -> Mixed, incl. Clathrin light chain, and Protein POLAR-like
A0A068TN67, A0A068TXM5, A0A068U3Q9, A0A068UE83, A0A068UNU7 -> Mixed, incl. Cellular response to iron ion starvation, and Growth-regulating factor
A0A068TV03, A0A068TXL0, A0A068U066, A0A068UA23, A0A068UB71, A0A068UPD1, A0A068VJ04 -> Mixed, incl. Myb family transcription factor MPH1/MOF1, and SBP domain
A0A068TSE6, A0A068TWC9, A0A068U1T1, A0A068U9W8, A0A068UDG7, A0A068UKB5, A0A068USL3, A0A068UVT2, A0A068V2H9, A0A068V4P5 -> Mixed, incl. Zinc finger, Dof-type, and Positive regulation of cellular response to heat
A0A068U0K5, A0A068U4N2, A0A068UBI4, A0A068UQ03, A0A068VJU2 -> Peptidyl-threonine dephosphorylation, and Mitochondrial carrier protein
A0A068TSE6, A0A068U1T1, A0A068UDG7, A0A068UVT2, A0A068V2H9 -> Mixed, incl. Positive regulation of cellular response to heat, and Procambium histogenesis
A0A068TPK6, A0A068TXK0, A0A068TXS5, A0A068U989, A0A068UEE7, A0A068UEW0, A0A068UGH0, A0A068UGT4, A0A068UHK5, A0A068UL86, A0A068UM39, A0A068UMM3, A0A068UNG4, A0A068UP76, A0A068UQG8, A0A068UQQ2, A0A068US52, A0A068USF1, A0A068USP8, A0A068UVI6, A0A068UYH8, A0A068UZG9, A0A068UZK8, A0A068UZQ1, A0A068UZZ8, A0A068V0E1, A0A068V513, A0A068V5J7, A0A068V8I3, A0A068V9C8, A0A068VBK8, A0A068VCE1, A0A068VCJ1, A0A068VFD0, A0A068VHI3, A0A068VLC4, A0A068VLL3, A0A068VLN9, A0A068VNG1, A0A068VNU4 -> Mostly uncharacterized, incl. Transcription factor SAC51-like, and DRM complex
A0A068TXK0, A0A068TXS5, A0A068UEE7, A0A068UEW0, A0A068UGH0, A0A068UGT4, A0A068UHK5, A0A068UL86, A0A068UM39, A0A068UMM3, A0A068UNG4, A0A068UP76, A0A068UQG8, A0A068UQQ2, A0A068US52, A0A068USF1, A0A068USP8, A0A068UVI6, A0A068UYH8, A0A068UZG9, A0A068UZQ1, A0A068UZZ8, A0A068V0E1, A0A068V8I3, A0A068V9C8, A0A068VBK8, A0A068VCE1, A0A068VCJ1, A0A068VFD0, A0A068VHI3, A0A068VLC4, A0A068VLL3, A0A068VLN9, A0A068VNG1, A0A068VNU4 -> Mostly uncharacterized, incl. Transcription factor SAC51-like, and DRM complex
A0A068TXK0, A0A068UEE7, A0A068UEW0, A0A068UGH0, A0A068UGT4, A0A068UHK5, A0A068UL86, A0A068UM39, A0A068UMM3, A0A068UP76, A0A068UQG8, A0A068UQQ2, A0A068US52, A0A068USF1, A0A068USP8, A0A068UVI6, A0A068UYH8, A0A068UZG9, A0A068UZQ1, A0A068UZZ8, A0A068V0E1, A0A068V8I3, A0A068V9C8, A0A068VCE1, A0A068VCJ1, A0A068VFD0, A0A068VHI3, A0A068VLC4, A0A068VLN9, A0A068VNU4 -> Mostly uncharacterized, incl. Transcription factor SAC51-like, and DRM complex
A0A068TXK0, A0A068UEE7, A0A068UEW0, A0A068UGH0, A0A068UHK5, A0A068UL86, A0A068UMM3, A0A068UP76, A0A068UQG8, A0A068UQQ2, A0A068US52, A0A068USF1, A0A068UYH8, A0A068UZG9, A0A068UZQ1, A0A068UZZ8, A0A068V8I3, A0A068V9C8, A0A068VCE1, A0A068VCJ1, A0A068VFD0, A0A068VHI3, A0A068VLC4, A0A068VNU4 -> Mostly uncharacterized, incl. Transcription factor SAC51-like, and DRM complex
A0A068TXK0, A0A068UEW0, A0A068UGH0, A0A068UHK5, A0A068UL86, A0A068UMM3, A0A068UQG8, A0A068UQQ2, A0A068USF1, A0A068UZG9, A0A068UZQ1, A0A068UZZ8, A0A068V9C8, A0A068VCE1, A0A068VCJ1, A0A068VFD0, A0A068VHI3, A0A068VLC4, A0A068VNU4 -> Mixed, incl. Transcription factor SAC51-like, and DRM complex
A0A068UEW0, A0A068UGH0, A0A068UHK5, A0A068UL86, A0A068UMM3, A0A068UQQ2, A0A068UZQ1, A0A068UZZ8, A0A068V9C8, A0A068VCE1, A0A068VCJ1, A0A068VFD0, A0A068VLC4, A0A068VNU4 -> Mixed, incl. DRM complex, and DUF3741-associated sequence motif
A0A068UEW0, A0A068UL86, A0A068UZZ8, A0A068VCE1, A0A068VCJ1 -> Mixed, incl. Telomere repeat-binding protein, plant, and Shugoshin, plant
A0A068UGH0, A0A068UMM3, A0A068UQQ2, A0A068UZQ1, A0A068VFD0, A0A068VNU4 -> Mixed, incl. DRM complex, and Regulation of monopolar cell growth
A0A068TXK0, A0A068UQG8, A0A068USF1, A0A068UZG9, A0A068VHI3 -> Transcription factor SAC51-like, and VQ motif-containing protein 15/22
A0A068UGT4, A0A068UM39, A0A068USP8, A0A068UVI6, A0A068V0E1, A0A068VLN9 -> Mixed, incl. AtC3H46-like, RNA recognition motif, and Negative regulation of hormone metabolic process
A0A068UI73, A0A068UN16, A0A068UNE0, A0A068V0J2, A0A068VJE2 -> Mixed, incl. F-box/kelch-repeat protein KMD1-4, and Sigma-70 region 3
A0A068TXS5, A0A068UNG4, A0A068VBK8, A0A068VLL3, A0A068VNG1 -> Mixed, incl. Methyl-CpG-binding domain-containing protein 8, and Domain of unknown function DUF4283
A0A068TPK6, A0A068U989, A0A068UZK8, A0A068V513, A0A068V5J7 -> Mixed, incl. Transcription activator GLK1/2-like, and Zinc finger protein CONSTANS-like
A0A068U216, A0A068UD26, A0A068UTD7, A0A068UU46, A0A068UUI4, A0A068UY48, A0A068V0M1 -> Mixed, incl. SUN domain, and SMN complex
A0A068TKU2, A0A068TMV9, A0A068TN14, A0A068TNL5, A0A068TQE0, A0A068TSP6, A0A068TUS6, A0A068TVC1, A0A068TZT8, A0A068U0F7, A0A068U0L0, A0A068U1H3, A0A068U1U0, A0A068U344, A0A068U8A0, A0A068U984, A0A068UB90, A0A068UP15, A0A068UPA1, A0A068UQQ1, A0A068URU9, A0A068UTJ5, A0A068UWI2, A0A068UZK6, A0A068V0A1, A0A068V323, A0A068V5Q4, A0A068V7Y1, A0A068V8M0, A0A068VAH0, A0A068VG92, A0A068VHL9, A0A068VHS7 -> Mostly uncharacterized, incl. B3 domain-containing transcription factor LEC2-like, and Domain of unknown function DUF4005
A0A068TKU2, A0A068TUS6, A0A068U0F7, A0A068U0L0, A0A068U8A0, A0A068UB90, A0A068UTJ5, A0A068UWI2, A0A068V0A1, A0A068V323, A0A068V5Q4, A0A068V7Y1, A0A068VG92, A0A068VHL9, A0A068VHS7 -> Mixed, incl. B3 domain-containing transcription factor LEC2-like, and PLD-regulated protein1-like
A0A068TUS6, A0A068U0F7, A0A068U0L0, A0A068UB90, A0A068UTJ5, A0A068UWI2, A0A068V323, A0A068VG92, A0A068VHL9, A0A068VHS7 -> Mixed, incl. PLD-regulated protein1-like, and Response to L-ascorbic acid
A0A068U0F7, A0A068UB90, A0A068UWI2, A0A068VG92, A0A068VHL9 -> Mixed, incl. Response to L-ascorbic acid, and ANTH domain
A0A068TKU2, A0A068U8A0, A0A068V0A1, A0A068V5Q4, A0A068V7Y1 -> B3 domain-containing transcription factor LEC2-like, and Regulation of ATP metabolic process
A0A068TMV9, A0A068TN14, A0A068TNL5, A0A068TQE0, A0A068TSP6, A0A068TVC1, A0A068TZT8, A0A068U1H3, A0A068U1U0, A0A068U984, A0A068UP15, A0A068UPA1, A0A068UQQ1, A0A068UZK6, A0A068VAH0 -> Mixed, incl. Domain of unknown function DUF4005, and Domain of unknown function DUF668
A0A068TMV9, A0A068TQE0, A0A068TSP6, A0A068UP15, A0A068UQQ1 -> Mixed, incl. Domain of unknown function DUF668, and Regulation of secondary cell wall biogenesis
